Isopentenyl diphosphate biosynthesis via DXP pathway in Bifidobacterium simiarum

Class: Isoprenoid biosynthesis. Proteins placed by automatic annotation (unreviewed entries).

Sub-pathway: isopentenyl diphosphate from 1-deoxy-D-xylulose 5-phosphate
Step 1 of 6: 1-deoxy-D-xylulose-5-phosphate reductoisomerase (EC 1.1.1.267). Genes: dxr (CSQ87_01000, A0A2M9HHQ5)
  2-C-methyl-D-erythritol 4-phosphate + NADP(+) = 1-deoxy-D-xylulose 5-phosphate + NADPH + H(+) [RHEA:13717]
Step 2 of 6: 2-C-methyl-D-erythritol 4-phosphate cytidylyltransferase (EC 2.7.7.60). Genes: ispD (CSQ87_04555, A0A2M9HFU9)
  2-C-methyl-D-erythritol 4-phosphate + CTP + H(+) = 4-CDP-2-C-methyl-D-erythritol + diphosphate [RHEA:13429]
Step 3 of 6: 4-(cytidine 5'-diphospho)-2-C-methyl-D-erythritol kinase (EC 2.7.1.148). Genes: ispE (CSQ87_03450, A0A2M9HGS2)
  4-CDP-2-C-methyl-D-erythritol + ATP = 4-CDP-2-C-methyl-D-erythritol 2-phosphate + ADP + H(+) [RHEA:18437]
Step 4 of 6: 2-C-methyl-D-erythritol 2,4-cyclodiphosphate synthase (EC 4.6.1.12). Genes: ispF (CSQ87_07240, A0A2M9HE46)
  4-CDP-2-C-methyl-D-erythritol 2-phosphate = 2-C-methyl-D-erythritol 2,4-cyclic diphosphate + CMP [RHEA:23864]
Step 5 of 6: (E)-4-hydroxy-3-methylbut-2-enyl-diphosphate synthase (flavodoxin) (EC 1.17.7.3). Genes: ispG (CSQ87_01005, A0A2M9HHQ9)
  (2E)-4-hydroxy-3-methylbut-2-enyl diphosphate + oxidized [flavodoxin] + H2O + 2 H(+) = 2-C-methyl-D-erythritol 2,4-cyclic diphosphate + reduced [flavodoxin] [RHEA:43604]
Step 6 of 6: 4-hydroxy-3-methylbut-2-enyl diphosphate reductase (EC 1.17.7.4). Genes: ispH (CSQ87_00840, A0A2M9HH16)
  dimethylallyl diphosphate + 2 oxidized [2Fe-2S]-[ferredoxin] + H2O = (2E)-4-hydroxy-3-methylbut-2-enyl diphosphate + 2 reduced [2Fe-2S]-[ferredoxin] + 2 H(+) [RHEA:24825]
  isopentenyl diphosphate + 2 oxidized [2Fe-2S]-[ferredoxin] + H2O = (2E)-4-hydroxy-3-methylbut-2-enyl diphosphate + 2 reduced [2Fe-2S]-[ferredoxin] + 2 H(+) [RHEA:24488]
